Glycine biosynthesis in Desulfobotulus mexicanus

Class: Amino-acid biosynthesis. Proteins placed by automatic annotation (unreviewed entries).

Sub-pathway: glycine from L-serine
Step 1 of 1: glycine hydroxymethyltransferase (EC 2.1.2.1). Genes: glyA (FIM25_13385, A0A5S5MDG2)
  (6R)-5,10-methylene-5,6,7,8-tetrahydrofolate + glycine + H2O = (6S)-5,6,7,8-tetrahydrofolate + L-serine [RHEA:15481]
